Tetrahydrobiopterin biosynthesis in Pardalotus punctatus

Class: Cofactor biosynthesis. Proteins placed by automatic annotation (unreviewed entries).

Other members. Genes: Pts (PARPUN_R05287, A0A7L3IRR0)
